Pectin degradation in Azospirillum humicireducens

Class: Glycan metabolism. Proteins placed by automatic annotation (unreviewed entries).

Sub-pathway: 2-dehydro-3-deoxy-D-gluconate from pectin
Step 4 of 5: 5-dehydro-4-deoxy-D-glucuronate isomerase (EC 5.3.1.17). Genes: kduI (A6A40_15470, A0A2R4VPZ9), kduI (A6A40_24810, A0A2R4VV58)
  5-dehydro-4-deoxy-D-glucuronate = 3-deoxy-D-glycero-2,5-hexodiulosonate [RHEA:23896]
